Carbohydrate-active enzymes of one genome, by CAZy family (locus or protein name [GenBank protein]).
Glycoside Hydrolases (GH) in 25 proteins; GlycosylTransferases (GT) in 39 proteins; Carbohydrate Esterases (CE) in 2 proteins; Carbohydrate-Binding Modules (CBM) in 6 proteins

GH3
  MIZ03_1462 [BCO26579.1]
GH8
  MIZ03_0828 [BCO25949.1]
GH16
  MIZ03_0829 (fragment) [BCO25950.1]
GH18
  MIZ03_0388 [BCO25527.1]
  MIZ03_4083 [BCO29171.1]
GH23
  MIZ03_0586 [BCO25707.1]
  MIZ03_2747 [BCO27856.1]
  MIZ03_1813 (fragment) [BCO26927.1]
  MIZ03_3925 [BCO29015.1]
GH23+CBM50+CBM50
  MIZ03_2785 [BCO27894.1]
GH33
  MIZ03_3590 [BCO28680.1]
GH39
  MIZ03_2230 [BCO27342.1]
GH51
  MIZ03_3054 [BCO28157.1]
GH73
  MIZ03_3824 [BCO28914.1]
GH77
  MIZ03_4059 [BCO29147.1]
GH102
  MIZ03_4337 [BCO29414.1]
GH103
  MIZ03_0672 [BCO25793.1]
  MIZ03_2014 [BCO27127.1]
GHnc
  MIZ03_3799 [BCO28889.1]
  MIZ03_3798 [BCO28888.1]
  MIZ03_2610 [BCO27721.1]
GT2
  MIZ03_0446 [BCO25585.1]
  MIZ03_0391 [BCO25530.1]
  MIZ03_4221 [BCO29306.1]
  MIZ03_1196 [BCO26316.1]
  MIZ03_3089 [BCO28191.1]
  MIZ03_2235 [BCO27347.1]
  MIZ03_4224 [BCO29309.1]
  MIZ03_3801 [BCO28891.1]
  MIZ03_3090 [BCO28192.1]
  MIZ03_3501 (fragment) [BCO28592.1]
  MIZ03_2247 [BCO27359.1]
GT4
  MIZ03_4774 [BCO29850.1]
  MIZ03_3093 [BCO28195.1]
  MIZ03_4228 [BCO29313.1]
  MIZ03_3056 [BCO28159.1]
  MIZ03_3055 [BCO28158.1]
GT5
  MIZ03_4060 [BCO29148.1]
GT9
  MIZ03_0398 [BCO25537.1]
  MIZ03_3586 [BCO28676.1]
  MIZ03_1612 [BCO26727.1]
GT19
  MIZ03_2884 [BCO27991.1]
GT26
  MIZ03_2229 [BCO27341.1]
GT28
  MIZ03_4169 [BCO29254.1]
GT30
  MIZ03_1613 [BCO26728.1]
GT35
  MIZ03_4047 [BCO29135.1]
GT51
  MIZ03_0757 [BCO25878.1]
  MIZ03_0374 [BCO25513.1]
  MIZ03_1433 [BCO26550.1]
  MIZ03_3842 [BCO28932.1]
  MIZ03_3577 [BCO28667.1]
  MIZ03_2456 [BCO27568.1]
  MIZ03_3975 [BCO29063.1]
GT84+GH189+GH94
  MIZ03_2904 [BCO28011.1]
GT104
  MIZ03_3113 [BCO28213.1]
GT119
  MIZ03_4168 [BCO29253.1]
  MIZ03_0271 [BCO25411.1]
GT121
  MIZ03_1804 [BCO26918.1]
  MIZ03_3091 [BCO28193.1]
GTnc
  MIZ03_2242 [BCO27354.1]
CE4
  MIZ03_4095 [BCO29183.1]
CE11
  MIZ03_3981 [BCO29069.1]
CBM48+GH13
  MIZ03_4048 [BCO29136.1]
  MIZ03_4049 [BCO29137.1]
CBM50
  MIZ03_4328 [BCO29405.1]
  MIZ03_2299 [BCO27411.1]
  MIZ03_4041 [BCO29129.1]

The entry described above is Rhodoferax lithotrophicus MIZ03.